A KEGG organism pathway
Organism: Azospirillum sp. TSH100 (Prokaryotes > Bacteria > Alphaproteobacteria > Azospirillum)
Genes are placed on KEGG's reference pathway by orthology. The organism may not use every step.

Reaction sequence 1:
(1) GTP => (8S)-3',8-Cyclo-7,8-dihydroguanosine 5'-triphosphate. GTP + S-Adenosyl-L-methionine + Reduced acceptor <=> (8S)-3',8-Cyclo-7,8-dihydroguanosine 5'-triphosphate + 5'-Deoxyadenosine + L-Methionine + Acceptor (R09394, EC 4.1.99.22). Catalysed by GTP 3',8-cyclase: moaA (E6C72_07595).
(2) (8S)-3',8-Cyclo-7,8-dihydroguanosine 5'-triphosphate => Precursor Z. (8S)-3',8-Cyclo-7,8-dihydroguanosine 5'-triphosphate + H2O <=> Precursor Z + Diphosphate (R11372, EC 4.6.1.17). Catalysed by cyclic pyranopterin monophosphate synthase: moaC (E6C72_11205).
(3) Precursor Z => Molybdopterin. Precursor Z + 2 Thiocarboxy-[sulfur-carrier protein] <=> Molybdopterin + 2 Sulfur-carrier protein (R09395, EC 2.8.1.12). Catalysed by molybdopterin synthase catalytic subunit: moaE (E6C72_10890).
(4) Molybdopterin => Adenylated molybdopterin. ATP + Molybdopterin <=> Diphosphate + Adenylated molybdopterin (R09726, EC 2.7.7.75). Catalysed by molybdopterin adenylyltransferase: moaB (E6C72_29855); molybdopterin adenylyltransferase: E6C72_20935.
(5) Adenylated molybdopterin => Molybdoenzyme molybdenum cofactor. Adenylated molybdopterin + Molybdate <=> Molybdoenzyme molybdenum cofactor + AMP + H2O (R09735, EC 2.10.1.1). Catalysed by molybdopterin molybdotransferase: E6C72_02080, E6C72_02085, E6C72_08960, E6C72_10900, E6C72_11210.

Reaction sequence 2 (genes listed for only part of it):
(1) GTP => Formamidopyrimidine nucleoside triphosphate. GTP + H2O <=> Formamidopyrimidine nucleoside triphosphate (R00428, EC 3.5.4.16). Catalysed by GTP cyclohydrolase IA: folE (E6C72_04175).
(2) Formamidopyrimidine nucleoside triphosphate => 2,5-Diaminopyrimidine nucleoside triphosphate. Formamidopyrimidine nucleoside triphosphate + H2O <=> 2,5-Diaminopyrimidine nucleoside triphosphate + Formate (R05046, EC 3.5.4.16). Catalysed by GTP cyclohydrolase IA: folE.
(3) 2,5-Diaminopyrimidine nucleoside triphosphate <=> 2,5-Diamino-6-(5'-triphosphoryl-3',4'-trihydroxy-2'-oxopentyl)-amino-4-oxopyrimidine (R05048, EC 3.5.4.16). Catalysed by GTP cyclohydrolase IA: folE.
(4) 2,5-Diamino-6-(5'-triphosphoryl-3',4'-trihydroxy-2'-oxopentyl)-amino-4-oxopyrimidine => 7,8-Dihydroneopterin 3'-triphosphate. 7,8-Dihydroneopterin 3'-triphosphate + H2O <=> 2,5-Diamino-6-(5'-triphosphoryl-3',4'-trihydroxy-2'-oxopentyl)-amino-4-oxopyrimidine (R04639, EC 3.5.4.16). Catalysed by GTP cyclohydrolase IA: folE.
(5) 7,8-Dihydroneopterin 3'-triphosphate => Dihydroneopterin phosphate. Reaction R04638. No gene is listed for this step.
(6) Dihydroneopterin phosphate => 7,8-Dihydroneopterin. Reaction R04621. No gene is listed for this step.
(7) 7,8-Dihydroneopterin => 6-(Hydroxymethyl)-7,8-dihydropterin. 7,8-Dihydroneopterin <=> Glycolaldehyde + 6-(Hydroxymethyl)-7,8-dihydropterin (R03504, EC 4.1.2.25). Catalysed by 7,8-dihydroneopterin aldolase/epimerase/oxygenase: E6C72_17115, E6C72_18290, E6C72_22350, E6C72_27180.
(8) 6-(Hydroxymethyl)-7,8-dihydropterin => 6-Hydroxymethyl-7,8-dihydropterin diphosphate. ATP + 6-(Hydroxymethyl)-7,8-dihydropterin <=> AMP + 6-Hydroxymethyl-7,8-dihydropterin diphosphate (R03503, EC 2.7.6.3). Catalysed by 2-amino-4-hydroxy-6-hydroxymethyldihydropteridine diphosphokinase: folK (E6C72_17120).
(9) From the product of step 7: 6-(Hydroxymethyl)-7,8-dihydropterin => Dihydropteroate. 6-(Hydroxymethyl)-7,8-dihydropterin + 4-Aminobenzoate <=> Dihydropteroate + H2O (R03066, EC 2.5.1.15). Catalysed by dihydropteroate synthase: folP (E6C72_28210).
(10) From the product of step 8: 6-Hydroxymethyl-7,8-dihydropterin diphosphate => Dihydropteroate. 6-Hydroxymethyl-7,8-dihydropterin diphosphate + 4-Aminobenzoate <=> Diphosphate + Dihydropteroate (R03067, EC 2.5.1.15). Catalysed by dihydropteroate synthase: folP.
(11) Dihydropteroate => Dihydrofolate. ATP + Dihydropteroate + L-Glutamate <=> ADP + Orthophosphate + Dihydrofolate (R02237, EC 6.3.2.12, 6.3.2.17). Catalysed by dihydrofolate synthase / folylpolyglutamate synthase: E6C72_05160.
(12) Dihydrofolate <=> Tetrahydrofolate. Tetrahydrofolate + NAD+ <=> Dihydrofolate + NADH + H+ (R00936, EC 1.5.1.3). Catalysed by dihydrofolate reductase: E6C72_04505. Alternatively: Tetrahydrofolate + NADP+ <=> Dihydrofolate + NADPH + H+ (R00939, EC 1.5.1.3). Catalysed by dihydrofolate reductase: E6C72_04505.

Reaction sequence 3 (genes listed for only part of it):
(1) GTP => Formamidopyrimidine nucleoside triphosphate. Reaction R00428 (folE), as in step 1 of reaction sequence 2.
(2) Formamidopyrimidine nucleoside triphosphate => 2,5-Diaminopyrimidine nucleoside triphosphate. Reaction R05046 (folE), as in step 2 of reaction sequence 2.
(3) 2,5-Diaminopyrimidine nucleoside triphosphate => 2,5-Diamino-6-(5'-triphosphoryl-3',4'-trihydroxy-2'-oxopentyl)-amino-4-oxopyrimidine. Reaction R05048 (folE), as in step 3 of reaction sequence 2.
(4) 2,5-Diamino-6-(5'-triphosphoryl-3',4'-trihydroxy-2'-oxopentyl)-amino-4-oxopyrimidine => 7,8-Dihydroneopterin 3'-triphosphate. Reaction R04639 (folE), as in step 4 of reaction sequence 2.
(5) 7,8-Dihydroneopterin 3'-triphosphate => 6-Carboxy-5,6,7,8-tetrahydropterin. Reaction R09959. No gene is listed for this step.
(6) 6-Carboxy-5,6,7,8-tetrahydropterin => 7-Carboxy-7-carbaguanine. Reaction R10002. No gene is listed for this step.
(7) 7-Carboxy-7-carbaguanine => 7-Cyano-7-carbaguanine. 2 ATP + Ammonia + 7-Carboxy-7-carbaguanine <=> 2 AMP + 2 Diphosphate + 7-Cyano-7-carbaguanine (R09978, EC 6.3.4.20). Catalysed by 7-cyano-7-deazaguanine synthase: queC (E6C72_07035).
(8) 7-Cyano-7-carbaguanine => 7-Aminomethyl-7-carbaguanine. 7-Aminomethyl-7-carbaguanine + 2 NADP+ <=> 7-Cyano-7-carbaguanine + 2 NADPH + 2 H+ (R07605, EC 1.7.1.13). Catalysed by 7-cyano-7-deazaguanine reductase: queF (E6C72_00455).

Further reactions:
GTP => 2,5-Diamino-6-(5-phospho-D-ribosylamino)pyrimidin-4(3H)-one. GTP + 4 H2O <=> Formate + 2,5-Diamino-6-(5-phospho-D-ribosylamino)pyrimidin-4(3H)-one + 2 Orthophosphate (R00425, EC 3.5.4.25). Catalysed by GTP cyclohydrolase II: ribA (E6C72_05510); 3,4-dihydroxy 2-butanone 4-phosphate synthase / GTP cyclohydrolase II: ribB (E6C72_08580).
7,8-Dihydroneopterin => 7,8-Dihydroxanthopterin. 7,8-Dihydroneopterin + Oxygen <=> 7,8-Dihydroxanthopterin + Formate + Glycolaldehyde (R11037, EC 1.13.11.81). Catalysed by 7,8-dihydroneopterin aldolase/epimerase/oxygenase: E6C72_17115, E6C72_18290, E6C72_22350, E6C72_27180.
7,8-Dihydroneopterin <=> 7,8-Dihydromonapterin (R11073, EC 5.1.99.8). Catalysed by 7,8-dihydroneopterin aldolase/epimerase/oxygenase: E6C72_17115, E6C72_18290, E6C72_22350, E6C72_27180.
Dihydrofolate <=> Folate. Dihydrofolate + NAD+ <=> Folate + NADH + H+ (R02235, EC 1.5.1.3). Catalysed by dihydrofolate reductase: E6C72_04505.
Folate => Tetrahydrofolate. Tetrahydrofolate + 2 NAD+ <=> Folate + 2 NADH + 2 H+ (R00937, EC 1.5.1.3). Catalysed by dihydrofolate reductase: E6C72_04505.
Tetrahydrofolate <=> THF-L-glutamate. ATP + Tetrahydrofolate + L-Glutamate <=> ADP + Orthophosphate + THF-L-glutamate (R00942, EC 6.3.2.17). Catalysed by dihydrofolate synthase / folylpolyglutamate synthase: E6C72_05160.
Folate => Tetrahydrofolate. Tetrahydrofolate + 2 NADP+ <=> Folate + 2 NADPH + 2 H+ (R00940, EC 1.5.1.3). Catalysed by dihydrofolate reductase: E6C72_04505.
Dihydrofolate <=> Folate. Dihydrofolate + NADP+ <=> Folate + NADPH + H+ (R02236, EC 1.5.1.3). Catalysed by dihydrofolate reductase: E6C72_04505.
4a-Hydroxytetrahydrobiopterin => Dihydrobiopterin. 4a-Hydroxytetrahydrobiopterin <=> Dihydrobiopterin + H2O (R04734, EC 4.2.1.96). Catalysed by 4a-hydroxytetrahydrobiopterin dehydratase: E6C72_04865, E6C72_07765.
7,8-Dihydrobiopterin => Tetrahydrobiopterin. Tetrahydrobiopterin + NADP+ <=> 7,8-Dihydrobiopterin + NADPH + H+ (R11765, EC 1.5.1.3). Catalysed by dihydrofolate reductase: E6C72_04505.
Molybdoenzyme molybdenum cofactor => Guanylyl molybdenum cofactor. Molybdoenzyme molybdenum cofactor + GTP <=> Guanylyl molybdenum cofactor + Diphosphate (R11581, EC 2.7.7.77). Catalysed by molybdenum cofactor guanylyltransferase: mobA (E6C72_07625).
Molybdoenzyme molybdenum cofactor => Cytidylyl molybdenum cofactor. Molybdoenzyme molybdenum cofactor + CTP <=> Cytidylyl molybdenum cofactor + Diphosphate (R11582, EC 2.7.7.76). Catalysed by molybdenum cofactor cytidylyltransferase: E6C72_20770.
Chorismate => 4-Amino-4-deoxychorismate. Chorismate + L-Glutamine <=> 4-Amino-4-deoxychorismate + L-Glutamate (R01716, EC 2.6.1.85). Catalysed by para-aminobenzoate synthetase component I: pabB (E6C72_18200), pabB (E6C72_19100).
5,6,7,8-Tetrahydromethanopterin => Tetrahydrosarcinapterin. ATP + 5,6,7,8-Tetrahydromethanopterin + L-Glutamate <=> ADP + Orthophosphate + Tetrahydrosarcinapterin (R09594, EC 6.3.2.33). Catalysed by tetrahydromethanopterin:alpha-L-glutamate ligase: E6C72_18240, E6C72_22390.
7,8-Dihydromethanopterin => 5,6,7,8-Tetrahydromethanopterin. 5,6,7,8-Tetrahydromethanopterin + Acceptor <=> 7,8-Dihydromethanopterin + Reduced acceptor (R10802, EC 1.5.99.15). Catalysed by dihydromethanopterin reductase (acceptor): E6C72_18300.
5-Phospho-alpha-D-ribose 1-diphosphate + 4-Hydroxybenzoate => 4-(beta-D-Ribofuranosyl)phenol 5'-phosphate. 5-Phospho-alpha-D-ribose 1-diphosphate + 4-Hydroxybenzoate <=> 4-(beta-D-Ribofuranosyl)phenol 5'-phosphate + CO2 + Diphosphate (R11102, EC 2.4.2.54). Catalysed by beta-ribofuranosylaminobenzene 5'-phosphate synthase: E6C72_18260, E6C72_22445.
THF-polyglutamate <=> THF-polyglutamate. ATP + THF-polyglutamate(n) + L-Glutamate <=> ADP + Orthophosphate + THF-polyglutamate(n+1) (R04241, EC 6.3.2.17). Catalysed by dihydrofolate synthase / folylpolyglutamate synthase: E6C72_05160.

Compounds on the reference map, across all species:
GTP; Tetrahydrofolate; 5-Phospho-alpha-D-ribose 1-diphosphate; 4-Hydroxybenzoate; Chorismate; Glycolaldehyde; Dihydrobiopterin; Tetrahydrobiopterin; Dihydrofolate; Folate; 4-Aminobenzoate; Sepiapterin; Dihydropteroate; 5,6,7,8-Tetrahydromethanopterin; 6-(Hydroxymethyl)-7,8-dihydropterin; 2,5-Diamino-6-(5-phospho-D-ribosylamino)pyrimidin-4(3H)-one; Pyrimidodiazepine; 7,8-Dihydrobiopterin; THF-polyglutamate; 6-Pyruvoyltetrahydropterin; 6-Lactoyl-5,6,7,8-tetrahydropterin; 6-Hydroxymethyl-7,8-dihydropterin diphosphate; 7,8-Dihydroneopterin; 7,8-Dihydroneopterin 3'-triphosphate; Formamidopyrimidine nucleoside triphosphate; 2,5-Diaminopyrimidine nucleoside triphosphate; Molybdopterin; Dihydroneopterin phosphate; Neopterin; 7,8-Dihydromethanopterin; 2,5-Diamino-6-(5'-triphosphoryl-3',4'-trihydroxy-2'-oxopentyl)-amino-4-oxopyrimidine; Biopterin; THF-L-glutamate; 4-Amino-4-deoxychorismate; 4a-Hydroxytetrahydrobiopterin; 7-Cyano-7-carbaguanine; 7-Aminomethyl-7-carbaguanine; Molybdoenzyme molybdenum cofactor; Precursor Z; Tetrahydrosarcinapterin; Adenylated molybdopterin; Guanylyl molybdenum cofactor; 6-Carboxy-5,6,7,8-tetrahydropterin; 7-Carboxy-7-carbaguanine; L-threo-Tetrahydrobiopterin; 4-(beta-D-Ribofuranosyl)aniline 5'-phosphate; N-[(7,8-Dihydropterin-6-yl)methyl]-4-(beta-D-ribofuranosyl)aniline 5'-phosphate; 7,8-Dihydroneopterin 2'-phosphate; 7,8-Dihydroneopterin 2',3'-cyclic phosphate; 5,6,7,8-Tetrahydromonapterin; 7,8-Dihydromonapterin; 7,8-Dihydroxanthopterin; 7,8-Dihydromonapterin 3'-triphosphate; 4-(beta-D-Ribofuranosyl)phenol 5'-phosphate; (8S)-3',8-Cyclo-7,8-dihydroguanosine 5'-triphosphate; Cytidylyl molybdenum cofactor; Thio-molybdenum cofactor; 6-(1'-Hydroxy-2'-oxopropyl)-tetrahydropterin

The pathway described above: Folate biosynthesis - Azospirillum sp. TSH100
KEGG pathway azs00790
Class: Metabolism > Metabolism of cofactors and vitamins

Modules complete in this genome:
Molybdenum cofactor biosynthesis, GTP => molybdenum cofactor (M00880)

Related pathways:
Purine metabolism; Benzoate degradation; Phenylalanine, tyrosine and tryptophan biosynthesis; One carbon pool by folate; Methane metabolism
